# CCL26
Organism: Macaca mulatta

Receptors in cell-cell communication lists:
1. CCR1 (C-C chemokine receptor type 1): listed by ConnectomeDB2025; inferred from the human pair; PMID 15039444
2. CCR2 (C-C chemokine receptor type 2): listed by ConnectomeDB2025; inferred from the human pair; PMID 15207250
3. CCR3 (C-C chemokine receptor type 3): listed by ConnectomeDB2025; inferred from the human pair; PMID 10488147, 15207250, 16339911
4. CCR5 (C-C chemokine receptor type 5): listed by ConnectomeDB2025; inferred from the human pair; PMID 15039444
5. CX3CR1: listed by ConnectomeDB2025; inferred from the human pair; PMID 20974991, 36790376